Phytohormone action > signalling peptides > NCRP (non-cysteine-rich-peptide) category > PNP-peptide activity > PNP peptide receptor *(PNP-R)
Solanum tuberosum, MapMan bin assignment (Mercator4 v7, UniTato)

Identifier: 10.11.1.11.2
Parent bin: Phytohormone action > signalling peptides > NCRP (non-cysteine-rich-peptide) category > PNP-peptide activity

Genes assigned to this bin (2):
- Soltu.DM.04G004740
- Soltu.DM.10G016190
